EMBL GEMs Erythrobacter citreus LAMA 915: Central Metabolism
Organism: Erythrobacter citreus LAMA 915
4 reactions and 5 genes.
The model file names no subsystems; reactions are grouped by the subsystem or pathway that their identifiers have in BiGG, VMH, KEGG or MetaCyc, so a group may be only a fragment of its pathway.

1. Glycerol-3-phosphate dehydrogenase (FAD), EC 1.1.99.5
   FAD + Glycerol 3-phosphate -> Dihydroxyacetone phosphate + FADH2  (cytosol)
   Genes: WP_050599492.1

2. Inositol 2-dehydrogenase, EC 1.1.1.18
   Myo-Inositol + NAD+ -> H+ + NADH + 2-Inosose  (cytosol)
   Genes: WP_050600093.1

3. 3-oxoacid CoA-transferase (Succinyl-CoA: acetoacetate), EC 2.8.3.5
   Acetoacetate + Succinyl-CoA -> Acetoacetyl-CoA + Succinate  (cytosol)
   Genes: WP_050599720.1 or (WP_050599720.1 and WP_050599721.1)

4. Pyruvate,phosphate dikinase., EC 2.7.9.1
   ATP + Phosphate + Pyruvate -> AMP + H+ + Phosphoenolpyruvate + Diphosphate  (cytosol)
   Genes: WP_050600565.1